L-homocysteine biosynthesis in Hypholoma sublateritium FD-334 SS-4

Class: Amino-acid biosynthesis. Proteins placed by automatic annotation (unreviewed entries).

Sub-pathway: L-homocysteine from S-adenosyl-L-homocysteine
Step 1 of 1: adenosylhomocysteinase (EC 3.13.2.1). Genes: HYPSUDRAFT_41936 (A0A0D2PNT6)
  S-adenosyl-L-homocysteine + H2O = L-homocysteine + adenosine [RHEA:21708]
